A KEGG organism pathway
Organism: Hyperoodon ampullatus (northern bottlenose whale)
The steps and any description are KEGG's general ones. This genome's genes are matched to them by orthology.
Only part of this genome's gene assignments is listed here.

Reactions:
  (Glc)3 (GlcNAc)2 (Man)9 (PP-Dol)1 + Protein asparagine => Dolichyl diphosphate + (Glc)3 (GlcNAc)2 (Man)9 (Asn)1. Protein asparagine + G00008 <=> Dolichyl diphosphate + G00009 (R05976, EC 2.4.99.18). Catalysed by dolichyl-diphosphooligosaccharide---protein glycosyltransferase subunit 4: LOC307057803 (307057803), OST4 (307064366); dolichyl-diphosphooligosaccharide---protein glycosyltransferase: STT3A (307055829), STT3B (307058698); dolichyl-diphosphooligosaccharide---protein glycosyltransferase subunit 1 (ribophorin I): RPN1 (307059498); dolichyl-diphosphooligosaccharide---protein glycosyltransferase subunit 2 (ribophorin II): RPN2 (307063541); dolichyl-diphosphooligosaccharide---protein glycosyltransferase subunit DDOST/WBP1: DDOST (307047903); dolichyl-diphosphooligosaccharide---protein glycosyltransferase subunit MAGT1/TUSC3: TUSC3 (307068816), MAGT1 (307068919); transmembrane protein 258: TMEM258 (307056229), LOC307058024 (307058024); dolichyl-diphosphooligosaccharide--protein glycosyltransferase subunit KCP2: LOC307057745 (307057745), KRTCAP2 (307070272).
  (GlcNAc)2 (Man)5 (Asn)1 => (GlcNAc)3 (Man)5 (Asn)1. UDP-N-acetyl-D-glucosamine + G00012 <=> UDP + G00013 (R05983, EC 2.4.1.101). Catalysed by alpha-1,3-mannosyl-glycoprotein beta-1,2-N-acetylglucosaminyltransferase: MGAT1 (307052344).
  (GlcNAc)3 (Man)3 (Asn)1 => (GlcNAc)4 (Man)3 (Asn)1. UDP-N-acetyl-D-glucosamine + G00014 <=> UDP + G00015 (R05985, EC 2.4.1.143). Catalysed by alpha-1,6-mannosyl-glycoprotein beta-1,2-N-acetylglucosaminyltransferase: MGAT2 (307049995).
  (GlcNAc)4 (Man)3 (Asn)1 => Core fucose. GDP-L-fucose + G00015 <=> GDP + Core fucose (R05988, EC 2.4.1.68). Catalysed by glycoprotein 6-alpha-L-fucosyltransferase: FUT8 (307050135).
  Core fucose => (Gal)2 (GlcNAc)4 (LFuc)1 (Man)3 (Asn)1. 2 UDP-D-galactose + Core fucose <=> 2 UDP + G00017 (R05989, EC 2.4.1.38). Catalysed by beta-1,4-galactosyltransferase 1: B4GALT1 (307055122); beta-1,4-galactosyltransferase 2: B4GALT2 (307047774); beta-1,4-galactosyltransferase 3: B4GALT3 (307069586).
  (GlcNAc)3 (Man)3 (Asn)1 => (GlcNAc)3 (LFuc)1 (Man)3 (Asn)1. GDP-L-fucose + G00014 <=> GDP + G10770 (R09319, EC 2.4.1.68). Catalysed by glycoprotein 6-alpha-L-fucosyltransferase: FUT8.
  (Gal)1 (GlcNAc)3 (LFuc)1 (Man)3 (Asn)1 => (Gal)1 (GlcNAc)2 (LFuc)1 (Man)3 (Asn)1. G13057 + H2O <=> N-Acetyl-D-glucosamine + G13058 (R09323, EC 3.2.1.52). Catalysed by hexosaminidase: HEXD (307067338).
  UDP-N-acetyl-D-glucosamine + N-Acetyl-D-glucosaminyldiphosphodolichol <=> UDP + N,N'-Chitobiosyldiphosphodolichol (R05970, EC 2.4.1.141). Catalysed by beta-1,4-N-acetylglucosaminyltransferase: LOC307069177 (307069177), LOC307069773 (307069773); beta-1,4-N-acetylglucosaminyltransferase: ALG14 (307048656).
  GDP-D-mannose + N,N'-Chitobiosyldiphosphodolichol <=> GDP + G00003 (R05972, EC 2.4.1.142). Catalysed by beta-1,4-mannosyltransferase: ALG1 (307062708).
  GDP-D-mannose + G00003 <=> GDP + G00004 (R05973, EC 2.4.1.132). Catalysed by alpha-1,3/alpha-1,6-mannosyltransferase: ALG2 (307055138).
  G00005 + GDP-D-mannose <=> G10526 + GDP (R06127, EC 2.4.1.131). Catalysed by alpha-1,2-mannosyltransferase: ALG11 (307064874).
  G10526 + GDP-D-mannose <=> G00006 + GDP (R06128, EC 2.4.1.131). Catalysed by alpha-1,2-mannosyltransferase: ALG11.
  GDP-D-mannose + G00004 <=> GDP + G00005 (R06238, EC 2.4.1.257). Catalysed by alpha-1,3/alpha-1,6-mannosyltransferase: ALG2.
  Dolichyl phosphate D-mannose + G10596 <=> Dolichyl phosphate + G10597 (R06260, EC 2.4.1.260). Catalysed by alpha-1,6-mannosyltransferase: ALG12 (307060162).
  Dolichyl phosphate D-mannose + G10597 <=> Dolichyl phosphate + G00007 (R06261, EC 2.4.1.261). Catalysed by alpha-1,2-mannosyltransferase: ALG9 (307056176).

Other genes on the map:
  ST3GAL3 (307048634): N-acetyllactosaminide alpha-2,3-sialyltransferase (sialyltransferase 6) [K00781; EC 2.4.3.6]
  CHST8 (307066439): carbohydrate 4-sulfotransferase 8 [K09672; EC 2.8.2.-]
  MGAT4C (307060232): alpha-1,3-mannosylglycoprotein beta-1,4-N-acetylglucosaminyltransferase C [K13748; EC 2.4.1.201, 2.4.1.145]

Name of this pathway: Various types of N-glycan biosynthesis - Hyperoodon ampullatus (northern bottlenose whale)
KEGG pathway hamp00513
Class: Metabolism > Glycan biosynthesis and metabolism
